Pseudolactococcus raffinolactis Lr_19_7

Carbohydrate-active enzymes of this genome, by CAZy family (locus or protein name [GenBank protein]).
Taxonomy ID: 1366
Lineage: cellular organisms; Bacteria; Bacillati; Bacillota; Bacilli; Lactobacillales; Streptococcaceae; Pseudolactococcus
Glycoside Hydrolases (GH) in 41 proteins; GlycosylTransferases (GT) in 21 proteins; Carbohydrate Esterases (CE) in 2 proteins; Carbohydrate-Binding Modules (CBM) in 9 proteins

GH1 (10): GU337_00980 (AscB) [QIW50554.1]; GU337_02615 [QIW50853.1]; GU337_00970 [QIW50552.1]; GU337_11380 [QIW52427.1]; GU337_00960 [QIW50551.1]; GU337_06655 [QIW51579.1]; GU337_10705 (AscB) [QIW52312.1]; GU337_06550 (LacG) [QIW51563.1]; GU337_08885 [QIW51985.1]; GU337_02785 [QIW50886.1]
GH8 (2): GU337_03090 (fragment) [QIW50943.1]; GU337_03080 (fragment) [QIW50941.1]
GH13 (7): GU337_04245 [QIW51137.1]; GU337_06450 (GtfA) [QIW51543.1]; GU337_01715 [QIW50682.1]; GU337_04240 [QIW51136.1]; GU337_04235 [QIW51135.1]; GU337_02870 (fragment) [QIW52564.1]; GU337_03480 (TreC) [QIW51019.1]
GH20 (1): GU337_08905 [QIW51987.1]
GH23 (1): GU337_08695 [QIW52629.1]
GH25 (1): GU337_06720 [QIW52609.1]
GH25+CBM50+CBM50 (3): GU337_04510 [QIW51188.1]; GU337_05830 [QIW51425.1]; GU337_07560 [QIW51740.1]
GH29 (2): GU337_08880 [QIW51984.1]; GU337_08875 [QIW51983.1]
GH32 (1): GU337_06995 [QIW51638.1]
GH36 (1): GU337_06515 [QIW51556.1]
GH42 (1): GU337_06755 [QIW51597.1]
GH65 (1): GU337_04250 [QIW51138.1]
GH73 (1): GU337_01320 [QIW50606.1]
GH77 (1): GU337_10620 [QIW52295.1]
GH92 (1): GU337_08890 [QIW52632.1]
GH125 (1): GU337_08900 [QIW51986.1]
GH170 (3): GU337_05030 [QIW51279.1]; GU337_07445 [QIW51721.1]; GU337_02980 [QIW50923.1]
GT2 (8): GU337_00575 [QIW50489.1]; GU337_03075 [QIW50940.1]; GU337_11000 [QIW52359.1]; GU337_05865 [QIW51431.1]; GU337_00585 [QIW52551.1]; GU337_01310 [QIW50604.1]; GU337_01260 [QIW50595.1]; GU337_07370 [QIW51706.1]
GT4 (4): GU337_01275 [QIW50597.1]; GU337_01255 [QIW50594.1]; GU337_00905 [QIW50541.1]; GU337_00910 [QIW50542.1]
GT5 (1): GU337_02890 (GlgA) [QIW50905.1]
GT28 (1): GU337_01995 (MurG) [QIW50734.1]
GT35 (1): GU337_02895 (GlgP) [QIW50906.1]
GT51 (3): GU337_02810 [QIW50891.1]; GU337_11190 [QIW52396.1]; GU337_01515 [QIW50644.1]
GT113 (1): GU337_06355 [QIW51525.1]
GT119 (2): GU337_09380 [QIW52073.1]; GU337_03940 [QIW51083.1]
CE9 (2): GU337_06375 (NagA) [QIW51529.1]; GU337_08455 (NagA) [QIW51908.1]
CBM34+GH13 (1): GU337_04230 [QIW52575.1]
CBM48+GH13 (1): GU337_02875 (GlgB) [QIW50902.1]
CBM50 (1): GU337_02705 [QIW50871.1]
CBM50+CBM50 (1): GU337_04770 [QIW52583.1]
CBM50+CBM50+CBM50 (1): GU337_11685 [QIW52488.1]
CBM50+GHnc (1): GU337_00230 [QIW50437.1]